L-cysteine biosynthesis in Mangrovactinospora gilvigrisea

Class: Amino-acid biosynthesis. Proteins placed by automatic annotation (unreviewed entries).

Sub-pathway: L-cysteine from L-homocysteine and L-serine
Step 1 of 2: cystathionine beta-synthase (EC 4.2.1.22). Genes: BIV57_03595 (A0A1J7CGP4)
  L-homocysteine + L-serine = L,L-cystathionine + H2O [RHEA:10112]
